CLCN3
Organism: Homo sapiens
Evidence: text mining, prediction, high-throughput screens or automatic expansion of pathway diagrams; not curated as such by hand
Identifier: P51790
Protein name: H(+)/Cl(-) exchange transporter 3

Text-mined or predicted regulation:
ABCB1 (ATP-dependent translocase ABCB1) acts on CLCN3 [REACH; PMID 26877779]
SRC (Proto-oncogene tyrosine-protein kinase Src) acts on CLCN3 [REACH; PMID 26877779]
Transcription factors without a cited paper, each regulates transcription of CLCN3: ARID3A, ATF1, ATF7, BACH2, CDX2, CEBPD, CREB3, CREM, DUX4, FOXJ2, FOXK2, FOXP1, GFI1B, HMBOX1, IRF2, MAFG, MNT, MXI1, MYB, NFE2, NFYA, NR1H2, PAX6, PKNOX1, RFX5, SMAD1, SOX6, STAT5A, TBP, TCF4, TCF7L2, YY1, ZEB2 [ReMap, DoRothEA confidence D]; CEBPA, ETS1, FOS, FOXA1, GATA3, STAT1, TFAP2C [PAZAR, DoRothEA confidence D]; CREB1 [HOCOMOCO, ReMap, DoRothEA confidence C]; CTCF [ARACNe-GTEx, PAZAR, DoRothEA confidence D]; GATA1, TAL1 [ENCODE-proximal, ReMap, DoRothEA confidence D]; GATA2 [ENCODE-proximal, PAZAR, DoRothEA confidence D]; SOX9 [ARACNe-GTEx, ReMap, DoRothEA confidence C]
Phosphorylation at Tyr342 by ABCB1 [REACH; PMID 26877779]; SRC [REACH; PMID 26877779]